Organism: Malus domestica
Source: MapMan bin assignment (PLAZA 5.0)

Genes assigned to this bin (1):
- MD07G1267600

MapMan bin: DNA damage response > mismatch repair (MMR) > MSH2-x mismatch repair heterodimer components > component MSH3
Identifier: 14.7.1.2
Parent bin: DNA damage response > mismatch repair (MMR) > MSH2-x mismatch repair heterodimer components
